Alanine, aspartate and glutamate metabolism - Pseudomonas stagnisoli
KEGG pathway pstp00250
Organism: Pseudomonas stagnisoli (Prokaryotes > Bacteria > other Gammaproteobacteria > Pseudomonas)
Derived from the reference map by orthology, which does not show that the pathway is active here.
Only part of this genome's gene assignments is listed here.
Class: Metabolism > Amino acid metabolism

[Reactions]
* L-Glutamate <=> Ammonia + 2-Oxoglutarate. L-Glutamate + NADP+ + H2O <=> 2-Oxoglutarate + Ammonia + NADPH + H+ (R00248, EC 1.4.1.13). Catalysed by glutamate synthase (NADPH) large chain: gltB (ACOAPY_19025).
* L-Glutamine + 2-Oxoglutarate => L-Glutamate. 2 L-Glutamate + NADP+ <=> L-Glutamine + 2-Oxoglutarate + NADPH + H+ (R00114, EC 1.4.1.13). Catalysed by glutamate synthase (NADPH) large chain: gltB.
* L-Glutamine => Ammonia + L-Glutamate. L-Glutamine + H2O <=> L-Glutamate + Ammonia (R00256, EC 3.5.1.2, 6.3.5.5). Catalysed by glutaminase: glsB (ACOAPY_01325); carbamoyl-phosphate synthase large subunit: carB (ACOAPY_04945); carbamoyl-phosphate synthase small subunit: carA (ACOAPY_04940).
* L-Glutamine => Carbamoyl phosphate. 2 ATP + L-Glutamine + HCO3- + H2O <=> 2 ADP + Orthophosphate + L-Glutamate + Carbamoyl phosphate (R00575, EC 6.3.5.5). Catalysed by carbamoyl-phosphate synthase large subunit: carB; carbamoyl-phosphate synthase small subunit: carA.
* L-Glutamine => D-Glucosamine 6-phosphate. L-Glutamine + D-Fructose 6-phosphate <=> L-Glutamate + D-Glucosamine 6-phosphate (R00768, EC 2.6.1.16). Catalysed by glutamine---fructose-6-phosphate transaminase (isomerizing): glmS (ACOAPY_00865).
* L-Glutamine => 5-Phosphoribosylamine. 5-Phosphoribosylamine + Diphosphate + L-Glutamate <=> L-Glutamine + 5-Phospho-alpha-D-ribose 1-diphosphate + H2O (R01072, EC 2.4.2.14). Catalysed by amidophosphoribosyltransferase: purF (ACOAPY_08630).
* (S)-1-Pyrroline-5-carboxylate <=> L-Glutamate. (S)-1-Pyrroline-5-carboxylate + NAD+ + 2 H2O <=> L-Glutamate + NADH + H+ (R00707, EC 1.2.1.88). Catalysed by RHH-type transcriptional regulator, proline utilization regulon repressor / proline dehydrogenase / delta 1-pyrroline-5-carboxylate dehydrogenase: putA (ACOAPY_16165).
* (S)-1-Pyrroline-5-carboxylate <=> L-Glutamate. (S)-1-Pyrroline-5-carboxylate + NADP+ + 2 H2O <=> L-Glutamate + NADPH + H+ (R00708, EC 1.2.1.88). Catalysed by RHH-type transcriptional regulator, proline utilization regulon repressor / proline dehydrogenase / delta 1-pyrroline-5-carboxylate dehydrogenase: putA.
* L-Aspartate => Fumarate. L-Aspartate <=> Fumarate + Ammonia (R00490, EC 4.3.1.1). Catalysed by aspartate ammonia-lyase: aspA (ACOAPY_01370).
* N6-(1,2-Dicarboxyethyl)-AMP => Fumarate. N6-(1,2-Dicarboxyethyl)-AMP <=> Fumarate + AMP (R01083, EC 4.3.2.2). Catalysed by adenylosuccinate lyase: purB (ACOAPY_12685).
* N-(L-Arginino)succinate => Fumarate. N-(L-Arginino)succinate <=> Fumarate + L-Arginine (R01086, EC 4.3.2.1). Catalysed by argininosuccinate lyase: argH (ACOAPY_02165).
